One subsystem of 2016507.3 (emmamglass/ProbioticsAndWomensHealth), a genome-scale metabolic model of Enemella dayhoffiae: 5 reactions and 11 genes.
The model file names no subsystems; reactions are grouped by the subsystem or pathway that their identifiers have in BiGG, VMH, KEGG or MetaCyc, so a group may be only a fragment of its pathway.
Identifiers like llu:AKJ09_01258 are KEGG genes, often of other species, which seem to stand in for this genome's matching genes.

- 2-Chloro-5-methyl-cis-dienelactone + H2O ⇌ 2-Chloro-5-methylmaleylacetate + H+ in the cytosol. Dienelactone Hydrolase (EC 3.1.1.45), encoded by llu:AKJ09_01258 or arh:AHiyo8_61620 or agv:OJF2_09850 or kphy:AOZ06_37335.
- 3-Chloro-2-methylmaleylacetate + H+ → 3-Chloro-2-methyldienelactone + H2O in the cytosol. Dienelactone Hydrolase (EC 3.1.1.45), encoded by llu:AKJ09_01258 or arh:AHiyo8_61620 or agv:OJF2_09850 or kphy:AOZ06_37335.
- Toluol + NADPH + O2 + H+ → o-Cresol + H2O + NADP in the cytosol. Toluene,NADPH:oxogen oxidoreductase (2-hydroxylating) (EC 1.14.13.7), encoded by psuu:Psuf_068280 or jte:ASJ30_00075 or rain:Rai3103_07195 or rain:Rai3103_07185 or rain:Rai3103_07175 or rain:Rai3103_07190.
- NADPH + O2 + H+ + o-Cresol → H2O + NADP + 3-Methylcatechol in the cytosol. o-Cresol,NADPH:oxogen oxidoreductase (2-hydroxylating) (EC 1.14.13.7), encoded by psuu:Psuf_068280 or jte:ASJ30_00075 or rain:Rai3103_07195 or rain:Rai3103_07185 or rain:Rai3103_07175 or rain:Rai3103_07190.
- m-Cresol + NADPH + O2 + H+ → 3-Methylcatechol + H2O + NADP in the cytosol. 3-Cresol,NADPH:oxogen oxidoreductase (2-hydroxylating) (EC 1.14.13.7), encoded by rrd:RradSPS_2796.

Subsystem: Toluene degradation